Phosphatidylglycerol biosynthesis in Jacana jacana

Class: Phospholipid metabolism. Proteins placed by automatic annotation (unreviewed entries).

Sub-pathway: phosphatidylglycerol from CDP-diacylglycerol
Step 1 of 2: CDP-diacylglycerol--glycerol-3-phosphate 1-phosphatidyltransferase (EC 2.7.8.5). Genes: Pgs1 (JACJAC_R02903, A0A7L2YQL7)
  a CDP-1,2-diacyl-sn-glycerol + sn-glycerol 3-phosphate = a 1,2-diacyl-sn-glycero-3-phospho-(1'-sn-glycero-3'-phosphate) + CMP + H(+) [RHEA:12593]
